L-cysteine biosynthesis in Lysobacter silvisoli

Class: Amino-acid biosynthesis. Proteins placed by automatic annotation (unreviewed entries).

Sub-pathway: L-cysteine from L-serine
Step 1 of 2. Genes: DX914_06455 (A0A371K4E6)
  succinyl-CoA + L-serine = O-succinyl-L-serine + CoA [RHEA:52820]
Step 2 of 2: cysteine synthase (EC 2.5.1.47). Genes: cysK (DX914_10815, A0A371K6R8), cysK (DX914_09865, A0A371K743)
  O-acetyl-L-serine + hydrogen sulfide = L-cysteine + acetate [RHEA:14829]
